One subsystem of Gut microbiome atlas model msp_1835, a genome-scale metabolic model of unclassified Candidatus Gastranaerophilales (metagenomic species pangenome msp_1835): 4 reactions.
The model file names no subsystems; reactions are grouped by the subsystem or pathway that their identifiers have in BiGG, VMH, KEGG or MetaCyc, so a group may be only a fragment of its pathway.

- NAD + CoA + Butanal -> NADH + H+ + Butyryl-CoA in the cytosol. butyraldehyde:NAD+ oxidoreductase (CoA-acetylating) (EC 1.2.1.10, 1.2.1.57), no gene assigned.
- NADH + H+ + 4-Oxobutanoate -> NAD + 4-Hydroxybutanoate in the cytosol. 4-Hydroxybutanoate:NAD+ oxidoreductase (EC 1.1.1.61), no gene assigned.
- 4-Hydroxybutyryl-CoA <-> H2O + 3-Butenoyl-CoA in the cytosol. 4-hydroxybutyryl-CoA dehydratase (EC 4.2.1.120), no gene assigned.
- 3-Butenoyl-CoA <-> Crotonyl-CoA in the cytosol. Vinylacetyl-CoA delta3-delta2-isomerase (EC 5.3.3.3), no gene assigned.

Subsystem: Butanoate metabolism